DNA damage response > homologous recombination repair (HR) > Smc5-Smc6 complex > NSE5-NSE6 subcomplex > component NSE6/SNI1
Arabidopsis thaliana, MapMan bin assignment (PLAZA 5.0)

Identifier: 14.3.6.3.2
Parent bin: DNA damage response > homologous recombination repair (HR) > Smc5-Smc6 complex > NSE5-NSE6 subcomplex

Genes assigned to this bin (1):
- SNI1 (negative regulator of systemic acquired resistance (SNI1))
